Pathway: Fatty acid biosynthesis - Bombiscardovia nodaiensis
KEGG pathway bnk00061
Organism: Bombiscardovia nodaiensis (Prokaryotes > Bacteria > Actinomycetota > Bombiscardovia)
Genes are placed on KEGG's reference pathway by orthology. The organism may not use every step.
Only part of this genome's gene assignments is listed here.
Class: Metabolism > Lipid metabolism

## Fatty acid biosynthesis, elongation (module M00083, complete in this genome)
1. Acetyl-[acyl-carrier protein] + Malonyl-[acyl-carrier protein] => Acetoacetyl-[acp]. Acetyl-[acyl-carrier protein] + Malonyl-[acyl-carrier protein] <=> Acetoacetyl-[acp] + CO2 + Acyl-carrier protein (R04355, EC 2.3.1.-). Catalysed by fatty acid synthase, bacteria type: fas (KIM372_02220).
2. Acetoacetyl-[acp] <=> (3R)-3-Hydroxybutanoyl-[acyl-carrier protein]. (3R)-3-Hydroxybutanoyl-[acyl-carrier protein] + NADP+ <=> Acetoacetyl-[acp] + NADPH + H+ (R04533, EC 2.3.1.-). Catalysed by fatty acid synthase, bacteria type: fas.
3. (3R)-3-Hydroxybutanoyl-[acyl-carrier protein] <=> But-2-enoyl-[acyl-carrier protein]. (3R)-3-Hydroxybutanoyl-[acyl-carrier protein] <=> But-2-enoyl-[acyl-carrier protein] + H2O (R04428, EC 2.3.1.-). Catalysed by fatty acid synthase, bacteria type: fas.
4. But-2-enoyl-[acyl-carrier protein] <=> Butyryl-[acp]. Butyryl-[acp] + NAD+ <=> But-2-enoyl-[acyl-carrier protein] + NADH + H+ (R04429, EC 2.3.1.-). Catalysed by fatty acid synthase, bacteria type: fas.
5. Butyryl-[acp] + Malonyl-[acyl-carrier protein] => 3-Oxohexanoyl-[acp]. Butyryl-[acp] + Malonyl-[acyl-carrier protein] <=> 3-Oxohexanoyl-[acp] + CO2 + Acyl-carrier protein (R04952, EC 2.3.1.-). Catalysed by fatty acid synthase, bacteria type: fas.
6. 3-Oxohexanoyl-[acp] <=> (3R)-3-Hydroxyhexanoyl-[acyl-carrier protein]. (3R)-3-Hydroxyhexanoyl-[acyl-carrier protein] + NADP+ <=> 3-Oxohexanoyl-[acp] + NADPH + H+ (R04953, EC 2.3.1.-). Catalysed by fatty acid synthase, bacteria type: fas.
7. (3R)-3-Hydroxyhexanoyl-[acyl-carrier protein] <=> trans-Hex-2-enoyl-[acp]. (3R)-3-Hydroxyhexanoyl-[acyl-carrier protein] <=> trans-Hex-2-enoyl-[acp] + H2O (R04954, EC 2.3.1.-). Catalysed by fatty acid synthase, bacteria type: fas.
8. trans-Hex-2-enoyl-[acp] <=> Hexanoyl-[acp]. Hexanoyl-[acp] + NAD+ <=> trans-Hex-2-enoyl-[acp] + NADH + H+ (R04955, EC 2.3.1.-). Catalysed by fatty acid synthase, bacteria type: fas.
9. Hexanoyl-[acp] + Malonyl-[acyl-carrier protein] => 3-Oxooctanoyl-[acp]. Hexanoyl-[acp] + Malonyl-[acyl-carrier protein] <=> 3-Oxooctanoyl-[acp] + CO2 + Acyl-carrier protein (R04957, EC 2.3.1.-). Catalysed by fatty acid synthase, bacteria type: fas.
10. 3-Oxooctanoyl-[acp] <=> (3R)-3-Hydroxyoctanoyl-[acyl-carrier protein]. (3R)-3-Hydroxyoctanoyl-[acyl-carrier protein] + NADP+ <=> 3-Oxooctanoyl-[acp] + NADPH + H+ (R04536, EC 2.3.1.-). Catalysed by fatty acid synthase, bacteria type: fas.
11. (3R)-3-Hydroxyoctanoyl-[acyl-carrier protein] <=> trans-Oct-2-enoyl-[acp]. (3R)-3-Hydroxyoctanoyl-[acyl-carrier protein] <=> trans-Oct-2-enoyl-[acp] + H2O (R04537, EC 2.3.1.-). Catalysed by fatty acid synthase, bacteria type: fas.
12. trans-Oct-2-enoyl-[acp] <=> Octanoyl-[acp]. Octanoyl-[acp] + NAD+ <=> trans-Oct-2-enoyl-[acp] + NADH + H+ (R04958, EC 2.3.1.-). Catalysed by fatty acid synthase, bacteria type: fas.
13. Octanoyl-[acp] + Malonyl-[acyl-carrier protein] => 3-Oxodecanoyl-[acp]. Octanoyl-[acp] + Malonyl-[acyl-carrier protein] <=> 3-Oxodecanoyl-[acp] + CO2 + Acyl-carrier protein (R04960, EC 2.3.1.-). Catalysed by fatty acid synthase, bacteria type: fas.
14. 3-Oxodecanoyl-[acp] <=> (3R)-3-Hydroxydecanoyl-[acyl-carrier protein]. (3R)-3-Hydroxydecanoyl-[acyl-carrier protein] + NADP+ <=> 3-Oxodecanoyl-[acp] + NADPH (R04534, EC 2.3.1.-). Catalysed by fatty acid synthase, bacteria type: fas.
15. (3R)-3-Hydroxydecanoyl-[acyl-carrier protein] <=> trans-Dec-2-enoyl-[acp]. (3R)-3-Hydroxydecanoyl-[acyl-carrier protein] <=> trans-Dec-2-enoyl-[acp] + H2O (R04535, EC 2.3.1.-). Catalysed by fatty acid synthase, bacteria type: fas.
16. trans-Dec-2-enoyl-[acp] <=> Decanoyl-[acp]. Decanoyl-[acp] + NAD+ <=> trans-Dec-2-enoyl-[acp] + NADH + H+ (R04961, EC 2.3.1.-). Catalysed by fatty acid synthase, bacteria type: fas.
17. Decanoyl-[acp] + Malonyl-[acyl-carrier protein] => 3-Oxododecanoyl-[acp]. Decanoyl-[acp] + Malonyl-[acyl-carrier protein] <=> 3-Oxododecanoyl-[acp] + CO2 + Acyl-carrier protein (R04963, EC 2.3.1.-). Catalysed by fatty acid synthase, bacteria type: fas.
18. 3-Oxododecanoyl-[acp] <=> (3R)-3-Hydroxydodecanoyl-[acyl-carrier protein]. (3R)-3-Hydroxydodecanoyl-[acyl-carrier protein] + NADP+ <=> 3-Oxododecanoyl-[acp] + NADPH + H+ (R04964, EC 2.3.1.-). Catalysed by fatty acid synthase, bacteria type: fas.
19. (3R)-3-Hydroxydodecanoyl-[acyl-carrier protein] <=> trans-Dodec-2-enoyl-[acp]. (3R)-3-Hydroxydodecanoyl-[acyl-carrier protein] <=> trans-Dodec-2-enoyl-[acp] + H2O (R04965, EC 2.3.1.-). Catalysed by fatty acid synthase, bacteria type: fas.
20. trans-Dodec-2-enoyl-[acp] <=> Dodecanoyl-[acyl-carrier protein]. Dodecanoyl-[acyl-carrier protein] + NAD+ <=> trans-Dodec-2-enoyl-[acp] + NADH + H+ (R04724, EC 2.3.1.-). Catalysed by fatty acid synthase, bacteria type: fas.
21. Dodecanoyl-[acyl-carrier protein] + Malonyl-[acyl-carrier protein] => 3-Oxotetradecanoyl-[acp]. Dodecanoyl-[acyl-carrier protein] + Malonyl-[acyl-carrier protein] <=> 3-Oxotetradecanoyl-[acp] + CO2 + Acyl-carrier protein (R04726, EC 2.3.1.-). Catalysed by fatty acid synthase, bacteria type: fas.
22. 3-Oxotetradecanoyl-[acp] <=> (3R)-3-Hydroxytetradecanoyl-[acyl-carrier protein]. (3R)-3-Hydroxytetradecanoyl-[acyl-carrier protein] + NADP+ <=> 3-Oxotetradecanoyl-[acp] + NADPH + H+ (R04566, EC 2.3.1.-). Catalysed by fatty acid synthase, bacteria type: fas.
23. (3R)-3-Hydroxytetradecanoyl-[acyl-carrier protein] <=> trans-Tetradec-2-enoyl-[acp]. (3R)-3-Hydroxytetradecanoyl-[acyl-carrier protein] <=> trans-Tetradec-2-enoyl-[acp] + H2O (R04568, EC 2.3.1.-). Catalysed by fatty acid synthase, bacteria type: fas.
24. trans-Tetradec-2-enoyl-[acp] <=> Tetradecanoyl-[acp]. Tetradecanoyl-[acp] + NAD+ <=> trans-Tetradec-2-enoyl-[acp] + NADH + H+ (R04966, EC 2.3.1.-). Catalysed by fatty acid synthase, bacteria type: fas.
25. Tetradecanoyl-[acp] + Malonyl-[acyl-carrier protein] => 3-Oxohexadecanoyl-[acp]. Tetradecanoyl-[acp] + Malonyl-[acyl-carrier protein] <=> 3-Oxohexadecanoyl-[acp] + CO2 + Acyl-carrier protein (R04968, EC 2.3.1.-). Catalysed by fatty acid synthase, bacteria type: fas.
26. 3-Oxohexadecanoyl-[acp] <=> (3R)-3-Hydroxypalmitoyl-[acyl-carrier protein]. (3R)-3-Hydroxypalmitoyl-[acyl-carrier protein] + NADP+ <=> 3-Oxohexadecanoyl-[acp] + NADPH + H+ (R04543, EC 2.3.1.-). Catalysed by fatty acid synthase, bacteria type: fas.
27. (3R)-3-Hydroxypalmitoyl-[acyl-carrier protein] <=> trans-Hexadec-2-enoyl-[acp]. (3R)-3-Hydroxypalmitoyl-[acyl-carrier protein] <=> trans-Hexadec-2-enoyl-[acp] + H2O (R04544, EC 2.3.1.-). Catalysed by fatty acid synthase, bacteria type: fas.
28. trans-Hexadec-2-enoyl-[acp] <=> Hexadecanoyl-[acp]. Hexadecanoyl-[acp] + NAD+ <=> trans-Hexadec-2-enoyl-[acp] + NADH + H+ (R04969, EC 2.3.1.-). Catalysed by fatty acid synthase, bacteria type: fas.

## Fatty acid biosynthesis, initiation (module M00082, partly present)
1. Acetyl-CoA <=> Malonyl-CoA. ATP + Acetyl-CoA + HCO3- <=> ADP + Orthophosphate + Malonyl-CoA (R00742, EC 6.4.1.2). Catalysed by acetyl-CoA/propionyl-CoA/long-chain acyl-CoA carboxylase, biotin carboxylase, biotin carboxyl carrier protein: accC (KIM372_02200).
2. Malonyl-CoA => Malonyl-[acyl-carrier protein]. Malonyl-CoA + Acyl-carrier protein <=> CoA + Malonyl-[acyl-carrier protein] (R01626, EC 2.3.1.-). Catalysed by fatty acid synthase, bacteria type: fas.
3. From the substrate of step 1: Acetyl-CoA => Acetyl-[acyl-carrier protein]. Acetyl-CoA + Acyl-carrier protein <=> CoA + Acetyl-[acyl-carrier protein] (R01624, EC 2.3.1.-). Catalysed by fatty acid synthase, bacteria type: fas.
4. Acetyl-[acyl-carrier protein] + Malonyl-[acyl-carrier protein] => Acetoacetyl-[acp]. Reaction R04355 (fas), as in step 1 of module M00083.

## Further reactions
Hexadecanoic acid => Palmitoyl-CoA. ATP + Hexadecanoic acid + CoA <=> AMP + Palmitoyl-CoA + Diphosphate (R01280, EC 6.2.1.3). Catalysed by long-chain-fatty-acid---CoA ligase: fadD2 (KIM372_08780), fadD3 (KIM372_09070).
Hexadecanoyl-[acp] + Malonyl-[acyl-carrier protein] => 3-Oxostearoyl-[acp]. Hexadecanoyl-[acp] + Malonyl-[acyl-carrier protein] <=> 3-Oxostearoyl-[acp] + Acyl-carrier protein + CO2 (R07762, EC 2.3.1.-). Catalysed by fatty acid synthase, bacteria type: fas.
3-Oxostearoyl-[acp] <=> (3R)-3-Hydroxyoctadecanoyl-[acyl-carrier protein]. 3-Oxostearoyl-[acp] + NADPH + H+ <=> (3R)-3-Hydroxyoctadecanoyl-[acyl-carrier protein] + NADP+ (R07763, EC 2.3.1.-). Catalysed by fatty acid synthase, bacteria type: fas.
(3R)-3-Hydroxyoctadecanoyl-[acyl-carrier protein] <=> (2E)-Octadecenoyl-[acp]. (3R)-3-Hydroxyoctadecanoyl-[acyl-carrier protein] <=> (2E)-Octadecenoyl-[acp] + H2O (R07764, EC 2.3.1.-). Catalysed by fatty acid synthase, bacteria type: fas.
(2E)-Octadecenoyl-[acp] <=> Octadecanoyl-[acyl-carrier protein]. (2E)-Octadecenoyl-[acp] + NADH + H+ <=> Octadecanoyl-[acyl-carrier protein] + NAD+ (R07765, EC 2.3.1.-). Catalysed by fatty acid synthase, bacteria type: fas.
Hexadecanoyl-[acp] => Palmitoyl-CoA. Hexadecanoyl-[acp] + CoA <=> Palmitoyl-CoA + Acyl-carrier protein (R10700, EC 2.3.1.-). Catalysed by fatty acid synthase, bacteria type: fas.
Long-chain fatty acid => Long-chain acyl-CoA. ATP + Long-chain fatty acid + CoA <=> AMP + Diphosphate + Long-chain acyl-CoA (R00390, EC 6.2.1.3). Catalysed by long-chain-fatty-acid---CoA ligase: fadD2, fadD3.
Malonyl-CoA + Acetyl-CoA => Long-chain acyl-CoA. Acetyl-CoA + n Malonyl-CoA + n NADPH + n NADH + 2n H+ <=> Long-chain acyl-CoA + n CoA + n CO2 + n NADP+ + n NAD+ + n H2O (R12328, EC 2.3.1.-). Catalysed by fatty acid synthase, bacteria type: fas.

## Modules complete in this genome
beta-Oxidation, acyl-CoA synthesis (M00086)
Fatty acid biosynthesis, elongation (M00083)
